EMBL GEMs Actinotalea ferrariae CF5 4: Starch and sucrose metabolism
Organism: Actinotalea ferrariae CF5 4
3 reactions and 4 genes.
The model file names no subsystems; reactions are grouped by the subsystem or pathway that their identifiers have in BiGG, VMH, KEGG or MetaCyc, so a group may be only a fragment of its pathway.

1. Beta-glucosidase (BGLA), EC 3.2.1.74
   H2O + Cellobiose => 2 D-Glucose  (cytosol)
   Genes: WP_034227871.1 or WP_052022452.1

2. Alpha glucosidase (MALT), EC 3.2.1.20
   H2O + Maltose => 2 D-Glucose  (cytosol)
   Genes: WP_034225843.1

3. Maltose phosphorylase (MPL), EC 2.4.1.8
   Maltose + Phosphate => D-Glucose + Beta D Glucose 1 phosphate  (cytosol)
   Genes: WP_052023112.1